Glutathione metabolism in Boseongicola aestuarii

Class: Sulfur metabolism. Proteins placed by automatic annotation (unreviewed entries).

Member: glutathione gamma-glutamate hydrolase (EC 3.4.19.13); gamma-glutamyltransferase (EC 2.3.2.2). Genes: ggt (BOA8489_03967, A0A238J6F6)
  glutathione + H2O = L-cysteinylglycine + L-glutamate [RHEA:28807]
  an N-terminal (5-L-glutamyl)-[peptide] + an alpha-amino acid = 5-L-glutamyl amino acid + an N-terminal L-alpha-aminoacyl-[peptide] [RHEA:23904]
  an S-substituted glutathione + H2O = an S-substituted L-cysteinylglycine + L-glutamate [RHEA:59468]
